MapMan bin: RNA biosynthesis > RNA polymerase III-dependent transcription > TATA-box-binding protein (TBP)
Species: Punica granatum
Database: MapMan bin assignment (PLAZA 5.0)
Identifier: 15.4.1
Parent bin: RNA biosynthesis > RNA polymerase III-dependent transcription

Genes assigned to this bin (2):
- PGR119G0518
- PGR142G4380
